A KEGG organism pathway
Organism: Streptomyces bungoensis E-12
The steps and any description are KEGG's general ones. This genome's genes are matched to them by orthology.
Only part of this genome's gene assignments is listed here.

## Reaction sequence 1 (genes listed for only part of it)
1) D-Fructose 6-phosphate => D-Glucosamine 6-phosphate. Reaction R00768.
2) D-Glucosamine 6-phosphate <=> alpha-D-Glucosamine 1-phosphate. Reaction R02060.
3) alpha-D-Glucosamine 1-phosphate => N-Acetyl-alpha-D-glucosamine 1-phosphate. Acetyl-CoA + alpha-D-Glucosamine 1-phosphate <=> CoA + N-Acetyl-alpha-D-glucosamine 1-phosphate (R05332, EC 2.3.1.157). Catalysed by bifunctional UDP-N-acetylglucosamine pyrophosphorylase / glucosamine-1-phosphate N-acetyltransferase: glmU (ACETH9_28920).
4) N-Acetyl-alpha-D-glucosamine 1-phosphate => UDP-N-acetyl-alpha-D-glucosamine. UTP + N-Acetyl-alpha-D-glucosamine 1-phosphate <=> Diphosphate + UDP-N-acetyl-alpha-D-glucosamine (R00416, EC 2.7.7.23). Catalysed by bifunctional UDP-N-acetylglucosamine pyrophosphorylase / glucosamine-1-phosphate N-acetyltransferase: glmU.

## Further reactions
* alpha-D-Glucose 6-phosphate <=> D-Glucose 1-phosphate. D-Glucose 1-phosphate <=> alpha-D-Glucose 6-phosphate (R00959, EC 5.4.2.2). Catalysed by phosphoglucomutase: pgm (ACETH9_04630).
* UDP-glucose <=> UDP-alpha-D-galactose (R00291, EC 5.1.3.2). Catalysed by UDP-glucose 4-epimerase: galE_1 (ACETH9_27590), galE_2 (ACETH9_29070), ACETH9_40340, galE_3 (ACETH9_62640).
* N-Acetyl-D-glucosamine 6-phosphate => D-Glucosamine 6-phosphate. N-Acetyl-D-glucosamine 6-phosphate + H2O <=> D-Glucosamine 6-phosphate + Acetate (R02059, EC 3.5.1.25). Catalysed by N-acetylglucosamine-6-phosphate deacetylase: nagA (ACETH9_32070).
* N-Acetylmuramic acid 6-phosphate <=> N-Acetyl-D-glucosamine 6-phosphate. (R)-Lactate + N-Acetyl-D-glucosamine 6-phosphate <=> N-Acetylmuramic acid 6-phosphate + H2O (R08555, EC 4.2.1.126). Catalysed by N-acetylmuramic acid 6-phosphate etherase: murQ (ACETH9_31940).
* D-Glucose 1-phosphate <=> ADP-glucose. ATP + D-Glucose 1-phosphate <=> Diphosphate + ADP-glucose (R00948, EC 2.7.7.27). Catalysed by glucose-1-phosphate adenylyltransferase: glgC (ACETH9_65060).

Name of this pathway: Amino sugar and nucleotide sugar metabolism - Streptomyces bungoensis E-12
KEGG pathway sbun00520
Class: Metabolism > Glycan biosynthesis and metabolism

## Modules complete in this genome
* UDP-Glc biosynthesis, Glc => UDP-Glc (M00549)
* UDP-GlcNAc biosynthesis, prokaryotes, Fru-6P => UDP-GlcNAc (M00909)
* UDP-MurNAc biosynthesis, Fru-6P => UDP-MurNAc (M00995)
